Organism: Capsicum annuum
Source: MapMan bin assignment (PLAZA 5.0)

Genes assigned to this bin (2):
- CAN.G303.26
- CAN.G65.151

MapMan bin: Secondary metabolism > phenolics > flavonoid biosynthesis > flavones > type-I flavone synthase
Identifier: 9.2.2.4.1
Parent bin: Secondary metabolism > phenolics > flavonoid biosynthesis > flavones
